D-ribose degradation in Stylonychia lemnae

Class: Carbohydrate metabolism. Proteins placed by automatic annotation (unreviewed entries).

Sub-pathway: D-ribose 5-phosphate from beta-D-ribopyranose
Step 2 of 2: ribokinase (EC 2.7.1.15). Genes: Contig3910.g4175 (STYLEM_15029, A0A078AYT7), Contig17924.g19055 (STYLEM_17307, A0A078B0V5)
  D-ribose + ATP = D-ribose 5-phosphate + ADP + H(+) [RHEA:13697]
